Organism: Brachyspira intermedia PWS/A. Proteins placed by automatic annotation (unreviewed entries).

Sub-pathway: (S)-dihydroorotate from bicarbonate
Step 1 of 3: carbamoyl-phosphate synthase (glutamine-hydrolyzing) (EC 6.3.5.5); glutaminase (EC 3.5.1.2). Genes: carA (Bint_2269, G0EMA4)
  hydrogencarbonate + L-glutamine + 2 ATP + H2O = carbamoyl phosphate + L-glutamate + 2 ADP + phosphate + 2 H(+) [RHEA:18633]
  L-glutamine + H2O = L-glutamate + NH4(+) [RHEA:15889]
Step 1 of 3: carbamoyl-phosphate synthase (glutamine-hydrolyzing) (EC 6.3.5.5); carbamoyl-phosphate synthase (ammonia) (EC 6.3.4.16). Genes: carB (Bint_2270, G0EMA5)
  hydrogencarbonate + L-glutamine + 2 ATP + H2O = carbamoyl phosphate + L-glutamate + 2 ADP + phosphate + 2 H(+) [RHEA:18633]
  hydrogencarbonate + NH4(+) + 2 ATP = carbamoyl phosphate + 2 ADP + phosphate + 2 H(+) [RHEA:18029]
Step 2 of 3: aspartate carbamoyltransferase (EC 2.1.3.2). Genes: pyrB (Bint_1956, G0EKI6)
  carbamoyl phosphate + L-aspartate = N-carbamoyl-L-aspartate + phosphate + H(+) [RHEA:20013]

Sub-pathway: UMP from orotate
Step 2 of 2: orotidine-5'-phosphate decarboxylase (EC 4.1.1.23); orotate phosphoribosyltransferase (EC 2.4.2.10). Genes: pyrFE (Bint_0831, G0EL78)
  orotidine 5'-phosphate + H(+) = UMP + CO2 [RHEA:11596]
  orotidine 5'-phosphate + diphosphate = orotate + 5-phospho-alpha-D-ribose 1-diphosphate [RHEA:10380]

Not placed at a step:
Member. Genes: pyrD (Bint_0832, G0EL79)
  (S)-dihydroorotate + A = orotate + AH2 [RHEA:18073]

Pathway: UMP biosynthesis via de novo pathway (pyrimidine metabolism) in Brachyspira intermedia PWS/A.
